IMP biosynthesis via salvage pathway in Weissella koreensis

Class: Purine metabolism. Proteins placed by automatic annotation (unreviewed entries).

Sub-pathway: IMP from hypoxanthine
Step 1 of 1: hypoxanthine phosphoribosyltransferase (EC 2.4.2.8). Genes: hpt (FY536_04225, A0A7H1MM40), hpt (FY536_05030, A0A7H1MMH5)
  GMP + diphosphate = guanine + 5-phospho-alpha-D-ribose 1-diphosphate [RHEA:25424]
  IMP + diphosphate = hypoxanthine + 5-phospho-alpha-D-ribose 1-diphosphate [RHEA:17973]
